L-arginine biosynthesis in Methanotorris formicicus Mc-S-70

Class: Amino-acid biosynthesis. Proteins placed by automatic annotation (unreviewed entries).

Sub-pathway: L-ornithine and N-acetyl-L-glutamate from L-glutamate and N(2)-acetyl-L-ornithine (cyclic)
Step 1 of 1: glutamate N-acetyltransferase (EC 2.3.1.35). Genes: argJ (MetfoDRAFT_2002, H1L1S8)
  N(2)-acetyl-L-ornithine + L-glutamate = N-acetyl-L-glutamate + L-ornithine [RHEA:15349]

Sub-pathway: N(2)-acetyl-L-ornithine from L-glutamate
Step 2 of 4: acetylglutamate kinase (EC 2.7.2.8). Genes: argB (MetfoDRAFT_1037, H1KZ17)
  N-acetyl-L-glutamate + ATP = N-acetyl-L-glutamyl 5-phosphate + ADP [RHEA:14629]
Step 3 of 4: N-acetyl-gamma-glutamyl-phosphate reductase (EC 1.2.1.38). Genes: argC (MetfoDRAFT_0578, H1KXQ5)
  N-acetyl-L-glutamate 5-semialdehyde + phosphate + NADP(+) = N-acetyl-L-glutamyl 5-phosphate + NADPH + H(+) [RHEA:21588]
Step 4 of 4: acetylornithine transaminase (EC 2.6.1.11). Genes: argD (MetfoDRAFT_1245, H1KZM2)
  N(2)-acetyl-L-ornithine + 2-oxoglutarate = N-acetyl-L-glutamate 5-semialdehyde + L-glutamate [RHEA:18049]

Sub-pathway: carbamoyl phosphate from bicarbonate
Step 1 of 1: carbamoyl-phosphate synthase (ammonia) (EC 6.3.4.16). Genes: MetfoDRAFT_0476 (H1KXF3), MetfoDRAFT_0480 (H1KXF7)
  hydrogencarbonate + NH4(+) + 2 ATP = carbamoyl phosphate + 2 ADP + phosphate + 2 H(+) [RHEA:18029]
Step 1 of 1: carbamoyl-phosphate synthase (glutamine-hydrolyzing) (EC 6.3.5.5). Genes: carA (MetfoDRAFT_0482, H1KXF9)
  hydrogencarbonate + L-glutamine + 2 ATP + H2O = carbamoyl phosphate + L-glutamate + 2 ADP + phosphate + 2 H(+) [RHEA:18633]
  L-glutamine + H2O = L-glutamate + NH4(+) [RHEA:15889]

Sub-pathway: L-arginine from L-ornithine and carbamoyl phosphate
Step 2 of 3: argininosuccinate synthase (EC 6.3.4.5). Genes: argG (MetfoDRAFT_0586, H1KXR3)
  L-citrulline + L-aspartate + ATP = 2-(N(omega)-L-arginino)succinate + AMP + diphosphate + H(+) [RHEA:10932]
Step 3 of 3: argininosuccinate lyase (EC 4.3.2.1). Genes: argH (MetfoDRAFT_1885, H1L1G1)
  2-(N(omega)-L-arginino)succinate = fumarate + L-arginine [RHEA:24020]
